Organism: Zea mays Oh7B
Source: MaizeGDB_E2P2_Oh7B E2P2 pathway table (computationally predicted pathway/genome database)

Steps:
1. (S)-(+)-allantoin [out] + H+ [out] => (S)-(+)-allantoin [in] + H+ [in] (location: inner membrane (sensu Gram-negative Bacteria))
   no enzyme is linked to this step in the database
2. (S)-(+)-allantoin + H2O => H+ + allantoate (EC 3.5.2.5)
   enzyme: allantoinase, encoded by Zm00038ab390790, Zm00038ab444400
3. 2 H+ + allantoate + H2O => (S)-ureidoglycine + ammonium + CO2 (EC 3.5.3.9)
   enzyme: allantoate deiminase, encoded by Zm00038ab406510
4. (S)-ureidoglycine + H2O => (S)-ureidoglycolate + ammonium (EC 3.5.3.26)
   enzyme: (S)-ureidoglycine aminohydrolase, encoded by Zm00038ab329700
5. 2 H+ + H2O + (S)-ureidoglycolate => 2 ammonium + CO2 + glyoxylate (EC 3.5.1.116)
   enzyme: ureidoglycolate amidohydrolase, encoded by Zm00038ab032150

Genes (5): Zm00038ab390790, Zm00038ab444400, Zm00038ab406510, Zm00038ab329700, Zm00038ab032150

This is the pathway allantoin degradation to glyoxylate II

Identifier: PWY-5692
Pathway class: Allantoin Degradation
Sub-pathways: allantoin degradation to ureidoglycolate II (ammonia producing)
Evidence in the reference record: experimental
References: PMID 10860551

Summary (from the reference record of this pathway):
As part of the allantoin degradation pathway, allantoate can be converted to S-ureidoglycolate in two routes. In one route (EC 3.5.3.4) the nitrogen is liberated as urea and in the other (EC 3.5.3.9) it is liberated as ammonia (the later route is performed in two steps, via the intermediate a (-)-ureidoglycine). In addition, there are two possible routes from S-ureidoglycolate to glyoxylate: In one route (EC 4.3.2.3) nitrogen is liberated as urea, and the other (EC 3.5.3.19) it is liberated as ammonia. There has been an ongoing debate which of these routes is used by the soy bean plant Glycine max. Early reports found that different cultivars were utilizing different routes [PMID 16664492, 16664133, 16665292, 16666035, 10944160]. Specifically, [PMID 16666035] reported that this plant is the first organism in which the whole pathway proceeds without production of urea, and this pathway is described here. It should be noted that a later study questioned this statement, suggesting that the previous investigations may have been misled by side effects of the enzyme inhibitor used. That study proposed that both cultivars are utilizing the same degradation pathway, in which the route from allantoate to S-ureidoglycolate involves the production of ammonia, while the conversion of S-ureidoglycolate to glyoxylate was carried out by EC 4.3.2.3, resulting in production of urea [PMID 15020640] (see allantoin degradation to glyoxylate III).
